Galactose metabolism - Salarchaeum sp. JOR-1
KEGG pathway salr00052
Organism: Salarchaeum sp. JOR-1 (Prokaryotes > Archaea > Methanobacteriota > Salarchaeum)
Genes are placed on KEGG's reference pathway by orthology. The organism may not use every step.
Class: Metabolism > Carbohydrate metabolism

[Reactions]
* UDP-alpha-D-galactose <=> UDP-glucose. UDP-glucose <=> UDP-alpha-D-galactose (R00291, EC 5.1.3.2). Catalysed by UDP-glucose 4-epimerase: FQU85_10940, FQU85_09000, FQU85_09205.
* D-Galactonate => 2-Dehydro-3-deoxy-D-galactonate. D-Galactonate <=> 2-Dehydro-3-deoxy-D-galactonate + H2O (R03033, EC 4.2.1.140). Catalysed by gluconate/galactonate dehydratase: FQU85_02870.
* D-Glucose 1-phosphate <=> alpha-D-Glucose 6-phosphate (R00959, EC 5.4.2.2). Catalysed by phosphomannomutase / phosphoglucomutase: glmM (FQU85_05235).
